L-valine degradation in Neisseria canis

Class: Amino-acid degradation. Proteins placed by automatic annotation (unreviewed entries).

Member: 3-hydroxyisobutyrate dehydrogenase (EC 1.1.1.31). Genes: Hgd (NCTC10296_00446, A0A1X3D1B1)
  3-hydroxy-2-methylpropanoate + NAD(+) = 2-methyl-3-oxopropanoate + NADH + H(+) [RHEA:17681]
